# MIRBASE_MIR8724

Organism: Gossypium raimondii
Source: PlantGSEA

Predicted targets of miR8724

Genes (4):
Gorai.002G240500 Gorai.005G097300 Gorai.005G209300 Gorai.010G146200
